# RNA polymerase - Rhodovulum sp. P5
KEGG pathway rhc03020
Organism: Rhodovulum sp. P5 (Prokaryotes > Bacteria > Alphaproteobacteria > Rhodovulum)
Genes are placed on KEGG's reference pathway by orthology. The organism may not use every step.
Class: Genetic Information Processing > Transcription

[Genes]
- RGUI_2938: DNA-directed RNA polymerase beta subunit [K03043; EC 2.7.7.6]
- RGUI_2939: DNA-directed RNA polymerase beta' subunit [K03046; EC 2.7.7.6]
- RGUI_1359: DNA-directed RNA polymerase alpha subunit [K03040; EC 2.7.7.6]
- RGUI_2874: DNA-directed RNA polymerase omega subunit [K03060; EC 2.7.7.6]
